Integrated stress response (ISR) signaling pathway - Antiquaquibacter oligotrophicus
KEGG pathway aog04156
Organism: Antiquaquibacter oligotrophicus (Prokaryotes > Bacteria > Actinomycetota > Antiquaquibacter)
Genes are placed on KEGG's reference pathway by orthology. The organism may not use every step.
Class: Cellular Processes > Cell growth and death

Genes
- LH407_02930: tRNA-Met [K14230]
- LH407_09225: tRNA-Met [K14230]
- LH407_13705: tRNA-Ile [K14230]
- dnaK (LH407_06735): molecular chaperone DnaK [K04043]
- groL (LH407_04405): chaperonin GroEL [K04077; EC 5.6.1.7]
